Bacterial chemotaxis - Methylobacter sp. S3L5C
KEGG pathway mesl02030
Organism: Methylobacter sp. S3L5C (Prokaryotes > Bacteria > other Gammaproteobacteria > Methylobacter)
Genes are placed on KEGG's reference pathway by orthology. The organism may not use every step.
Class: Cellular Processes > Cell motility

Chemotaxis is the process by which cells sense chemical gradients in their environment and then move towards more favorable conditions. In chemotaxis, events at the receptors control autophosphorylation of the CheA histidine kinase, and the phosphohistidine is the substrate for the response regulator CheY, which catalyzes the transfer of the phosphoryl group to a conserved aspartate. The resulting CheY-P can interact with the switch mechanism in the motor. This interaction causes a change in behavior, such as in direction or speed of rotation of flagella.

Interactions and regulation (reference wiring, genes placed by orthology):
KKZ03_05895 [cheA]/KKZ03_09815 [cheA]/KKZ03_09820 [cheA] activates cheY group (cheY, KKZ03_05885 [cheY], KKZ03_09810 [cheY], KKZ03_09840 [cheY]) and KKZ03_05935 [cheB] group (KKZ03_05935 [cheB], KKZ03_09795 [cheB], KKZ03_06700 [cheBR], KKZ03_11230 [cheBR]) by phosphorylation.
KKZ03_05935 [cheB] group activates and inhibits KKZ03_01470 [mcp] group (KKZ03_01470 [mcp], KKZ03_05880 [mcp], KKZ03_05900 [mcp], KKZ03_05910 [mcp], KKZ03_11515 [mcp]) by demethylation.
KKZ03_01470 [mcp] group activates the complex of KKZ03_05905 [cheW]/KKZ03_05915 [cheW]/KKZ03_09790 [cheW] + KKZ03_05895 [cheA]/KKZ03_09815 [cheA]/KKZ03_09820 [cheA].
cheY group acts indirectly on the complex of fliN + fliM + fliG.
The complex of fliN + fliM + fliG acts indirectly on the complex of motA/KKZ03_00125 [motA] + motD/motB/KKZ03_16700 [motB].
cheD/KKZ03_05930 [cheD] activates KKZ03_01470 [mcp] group.
KKZ03_01465 [cheR] group (KKZ03_01465 [cheR], KKZ03_05920 [cheR], KKZ03_06700 [cheBR], KKZ03_11230 [cheBR]) activates and inhibits KKZ03_01470 [mcp] group by methylation.
KKZ03_09785 [cheZ] inhibits cheY group by dephosphorylation.
fliN inhibits cheY group by dephosphorylation.

Genes:
KKZ03_01470: Tar ligand binding domain-containing protein [K03406]
KKZ03_05880: hypothetical protein [K03406]
KKZ03_05900: hypothetical protein [K03406]
KKZ03_05910: MCP four helix bundle domain-containing protein [K03406]
KKZ03_11515: hypothetical protein [K03406]
KKZ03_05895: chemotaxis protein CheA [K03407; EC 2.7.13.3]
KKZ03_09815: chemotaxis protein CheW [K03407; EC 2.7.13.3]
KKZ03_09820: HAMP domain-containing protein [K03407; EC 2.7.13.3]
KKZ03_05905: chemotaxis protein CheW [K03408]
KKZ03_05915: chemotaxis protein CheW [K03408]
KKZ03_09790: chemotaxis protein CheW [K03408]
KKZ03_05885: response regulator [K03413]
cheY (KKZ03_09800): chemotaxis response regulator CheY [K03413]
KKZ03_09810: response regulator [K03413]
KKZ03_09840: response regulator [K03413]
KKZ03_09785: protein phosphatase CheZ [K03414]
KKZ03_05935: chemotaxis response regulator protein-glutamate methylesterase [K03412; EC 3.1.1.61, 3.5.1.44]
KKZ03_09795: chemotaxis response regulator protein-glutamate methylesterase [K03412; EC 3.1.1.61, 3.5.1.44]
KKZ03_06700: PAS domain-containing protein [K13924; EC 2.1.1.80, 3.1.1.61]
KKZ03_11230: PAS domain-containing protein [K13924; EC 2.1.1.80, 3.1.1.61]
cheD (KKZ03_01460): chemoreceptor glutamine deamidase CheD [K03411; EC 3.5.1.44]
KKZ03_05930: hypothetical protein [K03411; EC 3.5.1.44]
KKZ03_01465: chemotaxis protein CheR [K00575; EC 2.1.1.80]
KKZ03_05920: protein-glutamate O-methyltransferase CheR [K00575; EC 2.1.1.80]
fliG (KKZ03_01520): flagellar motor switch protein FliG [K02410]
fliM (KKZ03_01550): flagellar motor switch protein FliM [K02416]
fliN (KKZ03_01555): flagellar motor switch protein FliN [K02417]
KKZ03_00125: flagellar motor protein [K02556]
motA (KKZ03_01430): flagellar motor stator protein MotA [K02556]
motD (KKZ03_00130): flagellar motor protein MotD [K02557]
motB (KKZ03_01425): flagellar motor protein MotB [K02557]
KKZ03_16700: OmpA family protein [K02557]
